Gluconeogenesis in Martinezella miluonensis

Class: Carbohydrate biosynthesis. Proteins placed by automatic annotation (unreviewed entries).

Member: glucose-6-phosphate isomerase (EC 5.3.1.9). Genes: pgi (GA0061102_1001118, A0A1C3TWZ0)
  alpha-D-glucose 6-phosphate = beta-D-fructose 6-phosphate [RHEA:11816]
Member: triose-phosphate isomerase (EC 5.3.1.1). Genes: tpiA (GA0061102_1002148, A0A1C3U8G9), GA0061102_102317 (A0A1C3W4V6), tpiA (GA0061102_103560, A0A1C3WPV6)
  D-glyceraldehyde 3-phosphate = dihydroxyacetone phosphate [RHEA:18585]
Member: phosphoenolpyruvate carboxykinase (ATP) (EC 4.1.1.49). Genes: pckA (GA0061102_1008146, A0A1C3V448)
  oxaloacetate + ATP = phosphoenolpyruvate + ADP + CO2 [RHEA:18617]
Member: pyruvate carboxylase (EC 6.4.1.1). Genes: GA0061102_102261 (A0A1C3W4I1)
  hydrogencarbonate + pyruvate + ATP = oxaloacetate + ADP + phosphate + H(+) [RHEA:20844]
